Organism: Roseomonas mucosa. Proteins placed by automatic annotation (unreviewed entries).

Sub-pathway: AMP from ADP
Step 1 of 1: adenylate kinase (EC 2.7.4.3). Genes: adk (APZ41_018455, A0A1S8D1M2)
  AMP + ATP = 2 ADP [RHEA:12973]

Sub-pathway: AMP from adenine
Step 1 of 1: adenine phosphoribosyltransferase (EC 2.4.2.7). Genes: apt (APZ41_000175, A0A1S8DBY9)
  AMP + diphosphate = 5-phospho-alpha-D-ribose 1-diphosphate + adenine [RHEA:16609]

Pathway: AMP biosynthesis via salvage pathway (purine metabolism) in Roseomonas mucosa.
